Organism: Prauserella muralis. Proteins placed by automatic annotation (unreviewed entries).

Sub-pathway: (S)-malate from isocitrate
Step 2 of 2: malate synthase (EC 2.3.3.9). Genes: BAY60_24460 (A0A2V4AK71), BAY60_11535 (A0A2V4B1T5)
  glyoxylate + acetyl-CoA + H2O = (S)-malate + CoA + H(+) [RHEA:18181]

Pathway: glyoxylate cycle (carbohydrate metabolism) in Prauserella muralis.
